GDP-L-fucose biosynthesis via de novo pathway in Coraliomargarita akajimensis DSM 45221

Class: Nucleotide-sugar biosynthesis. Proteins placed by automatic annotation (unreviewed entries).

Sub-pathway: GDP-L-fucose from GDP-alpha-D-mannose
Step 2 of 2: GDP-L-fucose synthase (EC 1.1.1.271). Genes: fcl (Caka_2419, D5ENF9)
  GDP-beta-L-fucose + NADP(+) = GDP-4-dehydro-alpha-D-rhamnose + NADPH + H(+) [RHEA:18885]
